Organism: Oryza alta
Source: MapMan bin assignment (PLAZA 5.0) (part 2 of 2)

Carrier-mediated, continued:
GWHGAZTO049272 GWHGAZTO049353 GWHGAZTO049441 GWHGAZTO049449 GWHGAZTO049456 GWHGAZTO049489 GWHGAZTO049502 GWHGAZTO049550 GWHGAZTO049632 GWHGAZTO049633 GWHGAZTO049683 GWHGAZTO049688 GWHGAZTO049783 GWHGAZTO049792 GWHGAZTO049800 GWHGAZTO049895 GWHGAZTO049896 GWHGAZTO050196 GWHGAZTO050338 GWHGAZTO050353 GWHGAZTO050381 GWHGAZTO050588 GWHGAZTO050655 GWHGAZTO050656 GWHGAZTO050754
GWHGAZTO050775 GWHGAZTO050776 GWHGAZTO050783 GWHGAZTO050917 GWHGAZTO051070 GWHGAZTO051071 GWHGAZTO051072 GWHGAZTO051073 GWHGAZTO051086 GWHGAZTO051111 GWHGAZTO051135 GWHGAZTO051211 GWHGAZTO051223 GWHGAZTO051353 GWHGAZTO051424 GWHGAZTO051441 GWHGAZTO051442 GWHGAZTO051443 GWHGAZTO051444 GWHGAZTO051614 GWHGAZTO051668 GWHGAZTO051727 GWHGAZTO051728 GWHGAZTO051829 GWHGAZTO051852
GWHGAZTO051854 GWHGAZTO051855 GWHGAZTO051856 GWHGAZTO051857 GWHGAZTO051871 GWHGAZTO052023 GWHGAZTO052025 GWHGAZTO052071 GWHGAZTO052113 GWHGAZTO052194 GWHGAZTO052215 GWHGAZTO052220 GWHGAZTO052257 GWHGAZTO052332 GWHGAZTO052342 GWHGAZTO052343 GWHGAZTO052354 GWHGAZTO052481 GWHGAZTO052553 GWHGAZTO052592 GWHGAZTO052594 GWHGAZTO052652 GWHGAZTO052658 GWHGAZTO052678 GWHGAZTO052700
GWHGAZTO052701 GWHGAZTO052709 GWHGAZTO052727 GWHGAZTO052756 GWHGAZTO052757 GWHGAZTO052827 GWHGAZTO052881 GWHGAZTO052925 GWHGAZTO052970 GWHGAZTO052971 GWHGAZTO052976 GWHGAZTO053027 GWHGAZTO053118 GWHGAZTO053151 GWHGAZTO053236 GWHGAZTO053240 GWHGAZTO053401 GWHGAZTO053454 GWHGAZTO053484 GWHGAZTO053567 GWHGAZTO053785 GWHGAZTO053787 GWHGAZTO053788 GWHGAZTO053793 GWHGAZTO053815
GWHGAZTO053835 GWHGAZTO053915 GWHGAZTO053926 GWHGAZTO053969 GWHGAZTO053975 GWHGAZTO054118 GWHGAZTO054125 GWHGAZTO054151 GWHGAZTO054333 GWHGAZTO054360 GWHGAZTO054481 GWHGAZTO054482 GWHGAZTO054628 GWHGAZTO054635 GWHGAZTO054684 GWHGAZTO054709 GWHGAZTO054826 GWHGAZTO055084 GWHGAZTO055300 GWHGAZTO055303 GWHGAZTO055419 GWHGAZTO055440 GWHGAZTO055633 GWHGAZTO055639 GWHGAZTO055640
GWHGAZTO055641 GWHGAZTO055642 GWHGAZTO055652 GWHGAZTO055737 GWHGAZTO055745 GWHGAZTO055797 GWHGAZTO055798 GWHGAZTO055820 GWHGAZTO055930 GWHGAZTO055932 GWHGAZTO055993 GWHGAZTO055994 GWHGAZTO055995 GWHGAZTO056029 GWHGAZTO056031 GWHGAZTO056102 GWHGAZTO056104 GWHGAZTO056116 GWHGAZTO056246 GWHGAZTO056310 GWHGAZTO056409 GWHGAZTO056424 GWHGAZTO056428 GWHGAZTO056436 GWHGAZTO056531
GWHGAZTO056738 GWHGAZTO056739 GWHGAZTO056771 GWHGAZTO056947 GWHGAZTO056976 GWHGAZTO056987 GWHGAZTO056989 GWHGAZTO057015 GWHGAZTO057022 GWHGAZTO057085 GWHGAZTO057116 GWHGAZTO057375 GWHGAZTO057376 GWHGAZTO057511 GWHGAZTO057527 GWHGAZTO057528 GWHGAZTO057530 GWHGAZTO057579 GWHGAZTO057760 GWHGAZTO057761 GWHGAZTO057870 GWHGAZTO057872 GWHGAZTO057875 GWHGAZTO057880 GWHGAZTO057998
GWHGAZTO058005 GWHGAZTO058006 GWHGAZTO058051 GWHGAZTO058074 GWHGAZTO058077 GWHGAZTO058112 GWHGAZTO058180 GWHGAZTO058310 GWHGAZTO058350 GWHGAZTO058351 GWHGAZTO058363 GWHGAZTO058364 GWHGAZTO058365 GWHGAZTO058514 GWHGAZTO058516 GWHGAZTO058518 GWHGAZTO058519 GWHGAZTO058521 GWHGAZTO058523 GWHGAZTO058524 GWHGAZTO058525 GWHGAZTO058527 GWHGAZTO058528 GWHGAZTO058529 GWHGAZTO058530
GWHGAZTO058531 GWHGAZTO058536 GWHGAZTO058574 GWHGAZTO058599 GWHGAZTO058601 GWHGAZTO058621 GWHGAZTO058629 GWHGAZTO058632 GWHGAZTO058783 GWHGAZTO058815 GWHGAZTO058816 GWHGAZTO058853 GWHGAZTO058895 GWHGAZTO058960 GWHGAZTO058968 GWHGAZTO059096 GWHGAZTO059113 GWHGAZTO059126 GWHGAZTO059145 GWHGAZTO059229 GWHGAZTO059232 GWHGAZTO059233 GWHGAZTO059332 GWHGAZTO059381 GWHGAZTO059408
GWHGAZTO059424 GWHGAZTO059469 GWHGAZTO059529 GWHGAZTO059616 GWHGAZTO059618 GWHGAZTO059619 GWHGAZTO059620 GWHGAZTO059621 GWHGAZTO059629 GWHGAZTO059630 GWHGAZTO059705 GWHGAZTO059836 GWHGAZTO059847 GWHGAZTO059977 GWHGAZTO060046 GWHGAZTO060062 GWHGAZTO060099 GWHGAZTO060115 GWHGAZTO060116 GWHGAZTO060140 GWHGAZTO060439 GWHGAZTO060442 GWHGAZTO060445 GWHGAZTO060524 GWHGAZTO060573
GWHGAZTO060745 GWHGAZTO060785 GWHGAZTO060839 GWHGAZTO060879 GWHGAZTO061032 GWHGAZTO061035 GWHGAZTO061115 GWHGAZTO061119 GWHGAZTO061135 GWHGAZTO061291 GWHGAZTO061297 GWHGAZTO061381 GWHGAZTO061506 GWHGAZTO061724 GWHGAZTO061766 GWHGAZTO061883 GWHGAZTO061918 GWHGAZTO061953 GWHGAZTO062016 GWHGAZTO062080 GWHGAZTO062185 GWHGAZTO062187 GWHGAZTO062235 GWHGAZTO062239 GWHGAZTO062247
GWHGAZTO062250 GWHGAZTO062256 GWHGAZTO062310 GWHGAZTO062340 GWHGAZTO062341 GWHGAZTO062342 GWHGAZTO062463 GWHGAZTO062532 GWHGAZTO062534 GWHGAZTO062537 GWHGAZTO062538 GWHGAZTO062539 GWHGAZTO062546 GWHGAZTO062568 GWHGAZTO062633 GWHGAZTO062668 GWHGAZTO062705 GWHGAZTO062762 GWHGAZTO062804 GWHGAZTO062914 GWHGAZTO062937 GWHGAZTO062946 GWHGAZTO063062 GWHGAZTO063192 GWHGAZTO063401
GWHGAZTO063407 GWHGAZTO063488 GWHGAZTO063733 GWHGAZTO063749 GWHGAZTO063762 GWHGAZTO063791 GWHGAZTO063947 GWHGAZTO063982 GWHGAZTO063983 GWHGAZTO064147 GWHGAZTO064195 GWHGAZTO064385 GWHGAZTO064546 GWHGAZTO064605 GWHGAZTO064635 GWHGAZTO064788 GWHGAZTO064850 GWHGAZTO064877 GWHGAZTO064925 GWHGAZTO064949 GWHGAZTO065013 GWHGAZTO065019 GWHGAZTO065234 GWHGAZTO065283 GWHGAZTO065315
GWHGAZTO065317 GWHGAZTO065440 GWHGAZTO065513 GWHGAZTO065514 GWHGAZTO065515 GWHGAZTO065523 GWHGAZTO065544 GWHGAZTO065669 GWHGAZTO065670 GWHGAZTO065684 GWHGAZTO065783 GWHGAZTO065847 GWHGAZTO065853 GWHGAZTO065855 GWHGAZTO065910 GWHGAZTO066036 GWHGAZTO066037 GWHGAZTO066121 GWHGAZTO066362 GWHGAZTO066582 GWHGAZTO066659 GWHGAZTO066811 GWHGAZTO066878 GWHGAZTO066898 GWHGAZTO067016
GWHGAZTO067028 GWHGAZTO067035 GWHGAZTO067090 GWHGAZTO067099 GWHGAZTO067122 GWHGAZTO067136 GWHGAZTO067328 GWHGAZTO067357 GWHGAZTO067423 GWHGAZTO067462 GWHGAZTO067474 GWHGAZTO067491 GWHGAZTO067684 GWHGAZTO067717 GWHGAZTO067728 GWHGAZTO067739 GWHGAZTO067767 GWHGAZTO067775 GWHGAZTO067857 GWHGAZTO067858 GWHGAZTO067862 GWHGAZTO067863 GWHGAZTO067873 GWHGAZTO067881 GWHGAZTO067894
GWHGAZTO067896 GWHGAZTO067905 GWHGAZTO067919 GWHGAZTO067932 GWHGAZTO067933 GWHGAZTO067995 GWHGAZTO067996 GWHGAZTO067999 GWHGAZTO068014 GWHGAZTO068015 GWHGAZTO068069 GWHGAZTO068225 GWHGAZTO068393 GWHGAZTO068517 GWHGAZTO068641 GWHGAZTO068678 GWHGAZTO068723 GWHGAZTO068771 GWHGAZTO068780 GWHGAZTO068834 GWHGAZTO068990 GWHGAZTO069018 GWHGAZTO069150 GWHGAZTO069153 GWHGAZTO069331
GWHGAZTO069493 GWHGAZTO069736 GWHGAZTO070022 GWHGAZTO070135 GWHGAZTO070267 GWHGAZTO070304 GWHGAZTO070310 GWHGAZTO070311 GWHGAZTO070312 GWHGAZTO070316 GWHGAZTO070440 GWHGAZTO070559 GWHGAZTO070656 GWHGAZTO070665 GWHGAZTO070764 GWHGAZTO070766 GWHGAZTO070767 GWHGAZTO070788 GWHGAZTO070828 GWHGAZTO070829 GWHGAZTO070924 GWHGAZTO071070 GWHGAZTO071138 GWHGAZTO071280 GWHGAZTO071322
GWHGAZTO071424 GWHGAZTO071461 GWHGAZTO071463 GWHGAZTO071489 GWHGAZTO071522 GWHGAZTO071613 GWHGAZTO071634 GWHGAZTO071641 GWHGAZTO071673 GWHGAZTO071729 GWHGAZTO071740 GWHGAZTO071741 GWHGAZTO071821 GWHGAZTO071834 GWHGAZTO071875 GWHGAZTO071876 GWHGAZTO071902 GWHGAZTO071919 GWHGAZTO071955 GWHGAZTO072085 GWHGAZTO072107 GWHGAZTO072131 GWHGAZTO072148 GWHGAZTO072197 GWHGAZTO072234
GWHGAZTO072342 GWHGAZTO072363 GWHGAZTO072586 GWHGAZTO072593 GWHGAZTO072672 GWHGAZTO072795 GWHGAZTO072981 GWHGAZTO073082 GWHGAZTO073099 GWHGAZTO073104 GWHGAZTO073158 GWHGAZTO073202 GWHGAZTO073208 GWHGAZTO073209 GWHGAZTO073218 GWHGAZTO073219 GWHGAZTO073220 GWHGAZTO073222 GWHGAZTO073356 GWHGAZTO073422 GWHGAZTO073437 GWHGAZTO073441 GWHGAZTO073442 GWHGAZTO073445 GWHGAZTO073449
GWHGAZTO073491 GWHGAZTO073492 GWHGAZTO073526 GWHGAZTO073696 GWHGAZTO073762 GWHGAZTO073799 GWHGAZTO074100 GWHGAZTO074133 GWHGAZTO074169 GWHGAZTO074177 GWHGAZTO074335 GWHGAZTO074336 GWHGAZTO074422 GWHGAZTO074577 GWHGAZTO074699 GWHGAZTO075113 GWHGAZTO075134 GWHGAZTO075138 GWHGAZTO075149 GWHGAZTO075165 GWHGAZTO075167 GWHGAZTO075286 GWHGAZTO075548 GWHGAZTO075609 GWHGAZTO075645
GWHGAZTO075664 GWHGAZTO075727 GWHGAZTO075752 GWHGAZTO075846 GWHGAZTO075853 GWHGAZTO075951 GWHGAZTO075976 GWHGAZTO076005 GWHGAZTO076006 GWHGAZTO076055 GWHGAZTO076057 GWHGAZTO076067 GWHGAZTO076146 GWHGAZTO076315 GWHGAZTO076370 GWHGAZTO076444 GWHGAZTO076464 GWHGAZTO076609 GWHGAZTO076637 GWHGAZTO076976 GWHGAZTO077034 GWHGAZTO077133 GWHGAZTO077205 GWHGAZTO077265 GWHGAZTO077267
GWHGAZTO077270 GWHGAZTO077271 GWHGAZTO077291 GWHGAZTO077310 GWHGAZTO077394 GWHGAZTO077554 GWHGAZTO077627 GWHGAZTO077968 GWHGAZTO077970 GWHGAZTO077972 GWHGAZTO078047 GWHGAZTO078459 GWHGAZTO078790 GWHGAZTO078793 GWHGAZTO078856 GWHGAZTO078925 GWHGAZTO078940 GWHGAZTO078942 GWHGAZTO079028 GWHGAZTO079030 GWHGAZTO079107 GWHGAZTO079239 GWHGAZTO079242 GWHGAZTO079353 GWHGAZTO079395
GWHGAZTO079415 GWHGAZTO079494 GWHGAZTO079500 GWHGAZTO079504 GWHGAZTO079547 GWHGAZTO079549 GWHGAZTO079552 GWHGAZTO079553 GWHGAZTO079554 GWHGAZTO079560 GWHGAZTO079580 GWHGAZTO079613 GWHGAZTO079614 GWHGAZTO079619 GWHGAZTO079638 GWHGAZTO079646 GWHGAZTO079655 GWHGAZTO079656 GWHGAZTO079718 GWHGAZTO079900 GWHGAZTO079906 GWHGAZTO079910 GWHGAZTO079914 GWHGAZTO079916 GWHGAZTO079983
GWHGAZTO080014 GWHGAZTO080107 GWHGAZTO080212 GWHGAZTO080213 GWHGAZTO080216 GWHGAZTO080226 GWHGAZTO080234 GWHGAZTO080253 GWHGAZTO080333 GWHGAZTO080362 GWHGAZTO080367 GWHGAZTO080378 GWHGAZTO080492 GWHGAZTO080568 GWHGAZTO080600 GWHGAZTO080662 GWHGAZTO080663 GWHGAZTO080682 GWHGAZTO080844 GWHGAZTO080849 GWHGAZTO080850 GWHGAZTO080902 GWHGAZTO080920 GWHGAZTO080921 GWHGAZTO080923
GWHGAZTO080975 GWHGAZTO081014 GWHGAZTO081015 GWHGAZTO081016 GWHGAZTO081038 GWHGAZTO081060 GWHGAZTO081082 GWHGAZTO081091 GWHGAZTO081220 GWHGAZTO081425 GWHGAZTO081427 GWHGAZTO081485 GWHGAZTO081505 GWHGAZTO081559 GWHGAZTO081607 GWHGAZTO081632 GWHGAZTO081633 GWHGAZTO081782 GWHGAZTO081957 GWHGAZTO081997 GWHGAZTO082019 GWHGAZTO082022 GWHGAZTO082037 GWHGAZTO082201 GWHGAZTO082302
GWHGAZTO082356 GWHGAZTO082375 GWHGAZTO082497 GWHGAZTO082520 GWHGAZTO082571 GWHGAZTO082572 GWHGAZTO082722 GWHGAZTO082881 GWHGAZTO082923 GWHGAZTO082924 GWHGAZTO082961 GWHGAZTO083053 GWHGAZTO083054 GWHGAZTO083069 GWHGAZTO083070 GWHGAZTO083112 GWHGAZTO083253 GWHGAZTO083254 GWHGAZTO083301 GWHGAZTO083468 GWHGAZTO083519 GWHGAZTO083563 GWHGAZTO083708 GWHGAZTO083709 GWHGAZTO083713
GWHGAZTO083722 GWHGAZTO083723 GWHGAZTO083727 GWHGAZTO083836 GWHGAZTO083845 GWHGAZTO083854 GWHGAZTO083900 GWHGAZTO083902 GWHGAZTO083903 GWHGAZTO084013 GWHGAZTO084014 GWHGAZTO084064 GWHGAZTO084251 GWHGAZTO084252 GWHGAZTO084253 GWHGAZTO084258 GWHGAZTO084276 GWHGAZTO084342 GWHGAZTO084361 GWHGAZTO084437 GWHGAZTO084445 GWHGAZTO084597 GWHGAZTO084620 GWHGAZTO084881 GWHGAZTO085017
GWHGAZTO085045 GWHGAZTO085151 GWHGAZTO085152 GWHGAZTO085238 GWHGAZTO085258 GWHGAZTO085320 GWHGAZTO085329 GWHGAZTO085350 GWHGAZTO085395 GWHGAZTO085463 GWHGAZTO085481 GWHGAZTO085493 GWHGAZTO085506 GWHGAZTO085507 GWHGAZTO085571 GWHGAZTO085604 GWHGAZTO085606 GWHGAZTO085624 GWHGAZTO085642 GWHGAZTO085746 GWHGAZTO085774 GWHGAZTO086041 GWHGAZTO086050 GWHGAZTO086113 GWHGAZTO086130
GWHGAZTO086321 GWHGAZTO086329 GWHGAZTO086487 GWHGAZTO086489 GWHGAZTO086490 GWHGAZTO086526 GWHGAZTO086597 GWHGAZTO086598 GWHGAZTO086602 GWHGAZTO086753 GWHGAZTO086783 GWHGAZTO086821 GWHGAZTO087093 GWHGAZTO087172 GWHGAZTO087177 GWHGAZTO087181 GWHGAZTO087187 GWHGAZTO087667 GWHGAZTO087775 GWHGAZTO087883 GWHGAZTO087994 GWHGAZTO087995 GWHGAZTO088011 GWHGAZTO088019 GWHGAZTO088035
GWHGAZTO088071 GWHGAZTO088132 GWHGAZTO088134 GWHGAZTO088205 GWHGAZTO088275 GWHGAZTO088295 GWHGAZTO088470 GWHGAZTO088498 GWHGAZTO088526 GWHGAZTO088573 GWHGAZTO088717 GWHGAZTO088820 GWHGAZTO088848 GWHGAZTO088907 GWHGAZTO089101 GWHGAZTO089122 GWHGAZTO089171 GWHGAZTO089172 GWHGAZTO089173 GWHGAZTO089174 GWHGAZTO089176 GWHGAZTO089177 GWHGAZTO089178 GWHGAZTO089180 GWHGAZTO089196
GWHGAZTO089264 GWHGAZTO089372 GWHGAZTO089387 GWHGAZTO089423 GWHGAZTO089440 GWHGAZTO089622 GWHGAZTO089638 GWHGAZTO089755 GWHGAZTO089756 GWHGAZTO089910 GWHGAZTO090027 GWHGAZTO090048 GWHGAZTO090210 GWHGAZTO090242 GWHGAZTO090322 GWHGAZTO090364 GWHGAZTO090381 GWHGAZTO090382 GWHGAZTO090524 GWHGAZTO090760 GWHGAZTO090986 GWHGAZTO090987 GWHGAZTO090996 GWHGAZTO091005 GWHGAZTO091149
GWHGAZTO091421 GWHGAZTO091446 GWHGAZTO091550 GWHGAZTO091609 GWHGAZTO091678 GWHGAZTO091693 GWHGAZTO091727 GWHGAZTO091736 GWHGAZTO091737 GWHGAZTO091749 GWHGAZTO091750 GWHGAZTO091991 GWHGAZTO092032 GWHGAZTO092033 GWHGAZTO092034 GWHGAZTO092059 GWHGAZTO092067 GWHGAZTO092069 GWHGAZTO092178 GWHGAZTO092199 GWHGAZTO092257 GWHGAZTO092270 GWHGAZTO092271 GWHGAZTO092450 GWHGAZTO092933
GWHGAZTO092958 GWHGAZTO092986 GWHGAZTO093059 GWHGAZTO093060 GWHGAZTO093223 GWHGAZTO093226 GWHGAZTO093266 GWHGAZTO093278 GWHGAZTO093347 GWHGAZTO093374 GWHGAZTO093430 GWHGAZTO093469 GWHGAZTO093586 GWHGAZTO093605 GWHGAZTO093614 GWHGAZTO093668 GWHGAZTO093756 GWHGAZTO093790 GWHGAZTO093817 GWHGAZTO093899 GWHGAZTO093907 GWHGAZTO093908 GWHGAZTO093913 GWHGAZTO094085 GWHGAZTO094152
GWHGAZTO094245 GWHGAZTO094444 GWHGAZTO094445 GWHGAZTO094497 GWHGAZTO094513 GWHGAZTO094652 GWHGAZTO094657 GWHGAZTO094809 GWHGAZTO094926 GWHGAZTO094928 GWHGAZTO094938 GWHGAZTO094978 GWHGAZTO095003 GWHGAZTO095023 GWHGAZTO095026 GWHGAZTO095027 GWHGAZTO095045 GWHGAZTO095099 GWHGAZTO095118 GWHGAZTO095223 GWHGAZTO095522 GWHGAZTO095636 GWHGAZTO095646 GWHGAZTO095660 GWHGAZTO095747
GWHGAZTO095794 GWHGAZTO095848 GWHGAZTO095975 GWHGAZTO096040 GWHGAZTO096041 GWHGAZTO096045 GWHGAZTO096050 GWHGAZTO096084 GWHGAZTO096102 GWHGAZTO096145 GWHGAZTO096212 GWHGAZTO096253 GWHGAZTO096259 GWHGAZTO096355 GWHGAZTO096477 GWHGAZTO096639 GWHGAZTO096645 GWHGAZTO096717 GWHGAZTO096840 GWHGAZTO097080 GWHGAZTO097141 GWHGAZTO097217 GWHGAZTO097232 GWHGAZTO097242 GWHGAZTO097347
GWHGAZTO097508 GWHGAZTO097509 GWHGAZTO097511 GWHGAZTO097512 GWHGAZTO097515 GWHGAZTO097516 GWHGAZTO097517 GWHGAZTO097531 GWHGAZTO097563 GWHGAZTO097594 GWHGAZTO097595 GWHGAZTO097637 GWHGAZTO097653 GWHGAZTO097786 GWHGAZTO097855 GWHGAZTO097876 GWHGAZTO097877 GWHGAZTO097881 GWHGAZTO098036 GWHGAZTO098076 GWHGAZTO098131 GWHGAZTO098237 GWHGAZTO098264 GWHGAZTO098266 GWHGAZTO098268
GWHGAZTO098270 GWHGAZTO098287 GWHGAZTO098406 GWHGAZTO098444 GWHGAZTO098446 GWHGAZTO098503 GWHGAZTO098506 GWHGAZTO098537 GWHGAZTO098604 GWHGAZTO098625 GWHGAZTO098628 GWHGAZTO098666 GWHGAZTO098736 GWHGAZTO098745 GWHGAZTO098753 GWHGAZTO098878 GWHGAZTO099006 GWHGAZTO099011 GWHGAZTO099057 GWHGAZTO099062 GWHGAZTO099087 GWHGAZTO099097 GWHGAZTO099120 GWHGAZTO099155 GWHGAZTO099220

Channels (347):
GWHGAZTO097900 GWHGAZTO091143 GWHGAZTO043612 GWHGAZTO058484 GWHGAZTO005273 GWHGAZTO038899 GWHGAZTO004634 GWHGAZTO030951 GWHGAZTO003918 GWHGAZTO080718 GWHGAZTO086133 GWHGAZTO053790 GWHGAZTO030415 GWHGAZTO019985 GWHGAZTO053991 GWHGAZTO027829 GWHGAZTO061674 GWHGAZTO091139 GWHGAZTO080449 GWHGAZTO072650 GWHGAZTO053924 GWHGAZTO009889 GWHGAZTO019986 GWHGAZTO009927 GWHGAZTO006170
GWHGAZTO086777 GWHGAZTO097903 GWHGAZTO005795 GWHGAZTO030884 GWHGAZTO026774 GWHGAZTO062238 GWHGAZTO004262 GWHGAZTO088888 GWHGAZTO097908 GWHGAZTO079308 GWHGAZTO037285 GWHGAZTO037283 GWHGAZTO034970 GWHGAZTO086139 GWHGAZTO048815 GWHGAZTO022266 GWHGAZTO017492 GWHGAZTO055604 GWHGAZTO006178 GWHGAZTO056262 GWHGAZTO021676 GWHGAZTO089961 GWHGAZTO037284 GWHGAZTO072239 GWHGAZTO046592
GWHGAZTO036503 GWHGAZTO080237 GWHGAZTO005272 GWHGAZTO065934 GWHGAZTO003679 GWHGAZTO094087 GWHGAZTO047422 GWHGAZTO042058 GWHGAZTO076368 GWHGAZTO038941 GWHGAZTO020105 GWHGAZTO071526 GWHGAZTO009258 GWHGAZTO014275 GWHGAZTO051476 GWHGAZTO080016 GWHGAZTO025951 GWHGAZTO022026 GWHGAZTO002801 GWHGAZTO091140 GWHGAZTO086140 GWHGAZTO037279 GWHGAZTO030309 GWHGAZTO073119 GWHGAZTO031045
GWHGAZTO044215 GWHGAZTO013282 GWHGAZTO041674 GWHGAZTO009046 GWHGAZTO022198 GWHGAZTO039247 GWHGAZTO019609 GWHGAZTO070369 GWHGAZTO078189 GWHGAZTO040516 GWHGAZTO034668 GWHGAZTO082266 GWHGAZTO054185 GWHGAZTO009368 GWHGAZTO091721 GWHGAZTO072382 GWHGAZTO085398 GWHGAZTO086293 GWHGAZTO000023 GWHGAZTO089395 GWHGAZTO037439 GWHGAZTO051479 GWHGAZTO087590 GWHGAZTO029495 GWHGAZTO067482
GWHGAZTO086275 GWHGAZTO097898 GWHGAZTO093453 GWHGAZTO071219 GWHGAZTO075974 GWHGAZTO041719 GWHGAZTO013833 GWHGAZTO050679 GWHGAZTO037955 GWHGAZTO030326 GWHGAZTO059503 GWHGAZTO086137 GWHGAZTO082468 GWHGAZTO059278 GWHGAZTO087794 GWHGAZTO071286 GWHGAZTO089739 GWHGAZTO051480 GWHGAZTO027517 GWHGAZTO055191 GWHGAZTO083878 GWHGAZTO086657 GWHGAZTO040469 GWHGAZTO034932 GWHGAZTO009168
GWHGAZTO031125 GWHGAZTO017421 GWHGAZTO082624 GWHGAZTO020761 GWHGAZTO033416 GWHGAZTO095418 GWHGAZTO026459 GWHGAZTO037825 GWHGAZTO030885 GWHGAZTO000483 GWHGAZTO061573 GWHGAZTO040664 GWHGAZTO046732 GWHGAZTO027569 GWHGAZTO073711 GWHGAZTO036986 GWHGAZTO024776 GWHGAZTO005124 GWHGAZTO042274 GWHGAZTO075893 GWHGAZTO021191 GWHGAZTO020602 GWHGAZTO071222 GWHGAZTO027568 GWHGAZTO067828
GWHGAZTO009633 GWHGAZTO062466 GWHGAZTO071698 GWHGAZTO074891 GWHGAZTO006940 GWHGAZTO040724 GWHGAZTO031595 GWHGAZTO004550 GWHGAZTO006169 GWHGAZTO086138 GWHGAZTO058494 GWHGAZTO097644 GWHGAZTO088165 GWHGAZTO030529 GWHGAZTO075656 GWHGAZTO071274 GWHGAZTO075686 GWHGAZTO065445 GWHGAZTO069208 GWHGAZTO036410 GWHGAZTO076665 GWHGAZTO037276 GWHGAZTO006529 GWHGAZTO000390 GWHGAZTO069053
GWHGAZTO010001 GWHGAZTO024245 GWHGAZTO037425 GWHGAZTO015626 GWHGAZTO083572 GWHGAZTO026717 GWHGAZTO056602 GWHGAZTO039860 GWHGAZTO043609 GWHGAZTO016031 GWHGAZTO051467 GWHGAZTO051473 GWHGAZTO058851 GWHGAZTO085309 GWHGAZTO040342 GWHGAZTO076513 GWHGAZTO052717 GWHGAZTO033626 GWHGAZTO005669 GWHGAZTO019487 GWHGAZTO039085 GWHGAZTO077386 GWHGAZTO037647 GWHGAZTO086129 GWHGAZTO010234
GWHGAZTO022008 GWHGAZTO046734 GWHGAZTO079997 GWHGAZTO038942 GWHGAZTO016296 GWHGAZTO056442 GWHGAZTO056909 GWHGAZTO086131 GWHGAZTO097158 GWHGAZTO004387 GWHGAZTO029764 GWHGAZTO022022 GWHGAZTO086483 GWHGAZTO019594 GWHGAZTO076583 GWHGAZTO065746 GWHGAZTO067324 GWHGAZTO031758 GWHGAZTO086157 GWHGAZTO076619 GWHGAZTO070599 GWHGAZTO051463 GWHGAZTO070600 GWHGAZTO077425 GWHGAZTO003236
GWHGAZTO097899 GWHGAZTO029633 GWHGAZTO022951 GWHGAZTO006552 GWHGAZTO079451 GWHGAZTO004747 GWHGAZTO080091 GWHGAZTO068024 GWHGAZTO030034 GWHGAZTO073821 GWHGAZTO099106 GWHGAZTO021179 GWHGAZTO051568 GWHGAZTO079194 GWHGAZTO091147 GWHGAZTO072786 GWHGAZTO089712 GWHGAZTO071622 GWHGAZTO051465 GWHGAZTO007194 GWHGAZTO080554 GWHGAZTO093568 GWHGAZTO013462 GWHGAZTO058128 GWHGAZTO080802
GWHGAZTO022116 GWHGAZTO026620 GWHGAZTO057721 GWHGAZTO061930 GWHGAZTO097995 GWHGAZTO004108 GWHGAZTO035296 GWHGAZTO087969 GWHGAZTO026027 GWHGAZTO066773 GWHGAZTO051470 GWHGAZTO084222 GWHGAZTO000633 GWHGAZTO058126 GWHGAZTO001360 GWHGAZTO069138 GWHGAZTO057108 GWHGAZTO080695 GWHGAZTO006183 GWHGAZTO052512 GWHGAZTO097896 GWHGAZTO002786 GWHGAZTO071697 GWHGAZTO058405 GWHGAZTO028409
GWHGAZTO037280 GWHGAZTO079180 GWHGAZTO019547 GWHGAZTO042314 GWHGAZTO061393 GWHGAZTO035598 GWHGAZTO077570 GWHGAZTO015504 GWHGAZTO072797 GWHGAZTO098919 GWHGAZTO040923 GWHGAZTO018972 GWHGAZTO020036 GWHGAZTO027718 GWHGAZTO031021 GWHGAZTO086132 GWHGAZTO077703 GWHGAZTO043607 GWHGAZTO058852 GWHGAZTO088630 GWHGAZTO023748 GWHGAZTO089925 GWHGAZTO051475 GWHGAZTO056056 GWHGAZTO080555
GWHGAZTO073938 GWHGAZTO014921 GWHGAZTO053542 GWHGAZTO042273 GWHGAZTO030865 GWHGAZTO040467 GWHGAZTO016295 GWHGAZTO033218 GWHGAZTO030581 GWHGAZTO029096 GWHGAZTO020037 GWHGAZTO057457 GWHGAZTO062137 GWHGAZTO005794 GWHGAZTO097907 GWHGAZTO040566 GWHGAZTO082391 GWHGAZTO080621 GWHGAZTO033330 GWHGAZTO025731 GWHGAZTO019593 GWHGAZTO030795 GWHGAZTO021503 GWHGAZTO000572 GWHGAZTO085870
GWHGAZTO071542 GWHGAZTO057258 GWHGAZTO020035 GWHGAZTO083843 GWHGAZTO054046 GWHGAZTO038940 GWHGAZTO057618 GWHGAZTO087628 GWHGAZTO019966 GWHGAZTO051466 GWHGAZTO004932 GWHGAZTO084529 GWHGAZTO058499 GWHGAZTO089445 GWHGAZTO000392 GWHGAZTO071755 GWHGAZTO019543 GWHGAZTO056725 GWHGAZTO074396 GWHGAZTO071129 GWHGAZTO029480 GWHGAZTO086135

Porins (31):
GWHGAZTO018830, GWHGAZTO049276, GWHGAZTO071080, GWHGAZTO022653, GWHGAZTO003581, GWHGAZTO097016, GWHGAZTO098498, GWHGAZTO027669, GWHGAZTO014209, GWHGAZTO097418, GWHGAZTO004715, GWHGAZTO073205, GWHGAZTO077527, GWHGAZTO021590, GWHGAZTO050979, GWHGAZTO052066, GWHGAZTO055949, GWHGAZTO022024, GWHGAZTO084856, GWHGAZTO001033, GWHGAZTO035917, GWHGAZTO095905, GWHGAZTO000039, GWHGAZTO007962, GWHGAZTO060463,
GWHGAZTO019454, GWHGAZTO000390, GWHGAZTO065997, GWHGAZTO050528, GWHGAZTO018779, GWHGAZTO057085

MapMan bin: Solute transport
Identifier: 24
Child terms with annotated genes: Solute transport > primary active transport (385); Solute transport > carrier-mediated transport (1825); Solute transport > channels (347); Solute transport > porins (31)
